Thiamine diphosphate biosynthesis in Thiomicrorhabdus sediminis

Class: Cofactor biosynthesis. Proteins placed by automatic annotation (unreviewed entries).

Sub-pathway: thiamine phosphate from 4-amino-2-methyl-5-diphosphomethylpyrimidine and 4-methyl-5-(2-phosphoethyl)-thiazole
Step 1 of 1: thiamine phosphate synthase (EC 2.5.1.3). Genes: thiE (FE785_09015, A0A4P9K8V7)
  2-(2-carboxy-4-methylthiazol-5-yl)ethyl phosphate + 4-amino-2-methyl-5-(diphosphooxymethyl)pyrimidine + 2 H(+) = thiamine phosphate + CO2 + diphosphate [RHEA:47848]
  2-[(2R,5Z)-2-carboxy-4-methylthiazol-5(2H)-ylidene]ethyl phosphate + 4-amino-2-methyl-5-(diphosphooxymethyl)pyrimidine + 2 H(+) = thiamine phosphate + CO2 + diphosphate [RHEA:47844]
  4-methyl-5-(2-phosphooxyethyl)-thiazole + 4-amino-2-methyl-5-(diphosphooxymethyl)pyrimidine + H(+) = thiamine phosphate + diphosphate [RHEA:22328]

Sub-pathway: thiamine diphosphate from thiamine phosphate
Step 1 of 1: thiamine-phosphate kinase (EC 2.7.4.16). Genes: thiL (FE785_07050, A0A4P9K5X3)
  thiamine phosphate + ATP = thiamine diphosphate + ADP [RHEA:15913]

Not placed at a step:
Member: D-amino-acid oxidase (EC 1.4.3.3). Genes: thiO (FE785_09000, A0A4P9K6N6)
  a D-alpha-amino acid + O2 + H2O = a 2-oxocarboxylate + H2O2 + NH4(+) [RHEA:21816]
Member: tRNA uracil 4-sulfurtransferase (EC 2.8.1.4). Genes: thiI (FE785_07620, A0A4P9K7R9)
  [ThiI sulfur-carrier protein]-S-sulfanyl-L-cysteine + a uridine in tRNA + 2 reduced [2Fe-2S]-[ferredoxin] + ATP + H(+) = [ThiI sulfur-carrier protein]-L-cysteine + a 4-thiouridine in tRNA + 2 oxidized [2Fe-2S]-[ferredoxin] + AMP + diphosphate [RHEA:24176]
  [ThiS sulfur-carrier protein]-C-terminal Gly-Gly-AMP + S-sulfanyl-L-cysteinyl-[cysteine desulfurase] + AH2 = [ThiS sulfur-carrier protein]-C-terminal-Gly-aminoethanethioate + L-cysteinyl-[cysteine desulfurase] + A + AMP + 2 H(+) [RHEA:43340]
Member: phosphomethylpyrimidine synthase (EC 4.1.99.17). Genes: thiC (FE785_08995, A0A4V1HHZ6)
  5-amino-1-(5-phospho-beta-D-ribosyl)imidazole + S-adenosyl-L-methionine = 4-amino-2-methyl-5-(phosphooxymethyl)pyrimidine + CO + 5'-deoxyadenosine + formate + L-methionine + 3 H(+) [RHEA:24840]
Member: thiazole synthase (EC 2.8.1.10). Genes: thiG (FE785_09010, A0A4P9K8M0)
  [ThiS sulfur-carrier protein]-C-terminal-Gly-aminoethanethioate + 2-iminoacetate + 1-deoxy-D-xylulose 5-phosphate = [ThiS sulfur-carrier protein]-C-terminal Gly-Gly + 2-[(2R,5Z)-2-carboxy-4-methylthiazol-5(2H)-ylidene]ethyl phosphate + 2 H2O + H(+) [RHEA:26297]
